Pathway: Bacterial secretion system - Coraliomargarita algicola
KEGG pathway calg03070
Organism: Coraliomargarita algicola (Prokaryotes > Bacteria > Verrucomicrobiota > Coraliomargarita)
Projected from a reference pathway through KEGG orthologs, so not all of it need apply to this organism.
Only part of this genome's gene assignments is listed here.
Class: Environmental Information Processing > Membrane transport

[Genes]
gspG (SH580_14645): general secretion pathway protein G [K02456]
secA (SH580_12620): preprotein translocase subunit SecA [K03070; EC 7.4.2.8]
secE (SH580_04605): preprotein translocase subunit SecE [K03073]
secG (SH580_09450): preprotein translocase subunit SecG [K03075]
ffh (SH580_20355): signal recognition particle subunit SRP54 [K03106; EC 3.6.5.4]
ftsY (SH580_19485): fused signal recognition particle receptor [K03110]
tatC (SH580_02470): sec-independent protein translocase protein TatC [K03118]
yajC (SH580_13320): preprotein translocase subunit YajC [K03210]
yidC (SH580_13545): YidC/Oxa1 family membrane protein insertase [K03217]
secD (SH580_13325): SecD/SecF fusion protein [K12257]
